Gabrq
Organism: Mus musculus (translated from human by orthology)
Evidence: text mining, prediction, high-throughput screens or automatic expansion of pathway diagrams; not curated as such by hand
Identifier: Q9JLF1
Protein name: Gamma-aminobutyric acid receptor subunit theta

Text-mined or predicted regulation:
Transcription factors without a cited paper, each regulates transcription of Gabrq: Ctcf, Egr1, Fos, Foxa1 [PAZAR, DoRothEA confidence D]